# Cutin, suberine and wax biosynthesis - Mycolicibacterium sediminis
KEGG pathway msei00073
Organism: Mycolicibacterium sediminis (Prokaryotes > Bacteria > Actinomycetota > Mycolicibacterium)
The steps and any description are KEGG's general ones. This genome's genes are matched to them by orthology.
Class: Metabolism > Lipid metabolism

Reactions
- Long-chain acyl-CoA + Primary alcohol => Wax ester. Long-chain acyl-CoA + Long-chain alcohol <=> CoA + Wax ester (R13459, EC 2.3.1.75). Catalysed by wax synthase / diacylglycerol O-acyltransferase: MSEDJ_15330, MSEDJ_27750, MSEDJ_34450, MSEDJ_46980, MSEDJ_49700, MSEDJ_57790.
- Long-chain acyl-CoA => Long-chain alcohol. Long-chain acyl-CoA + 2 NADPH + 2 H+ <=> Long-chain alcohol + 2 NADP+ + CoA (R10104, EC 1.2.1.84). Catalysed by alcohol-forming fatty acyl-CoA reductase: MSEDJ_25250.
